Organism: Zea mays Ki3
Source: MaizeGDB_E2P2_Ki3 E2P2 pathway table (computationally predicted pathway/genome database)

Steps:
1. DIMBOA-β-D-glucoside + H2O => H+ + DIMBOA + β-D-glucopyranose (EC 3.2.1)
   enzyme: enzyme, encoded by Zm00029ab138550, Zm00029ab138560, Zm00029ab429310, Zm00029ab429370, Zm00029ab429690, Zm00029ab437660

Genes (6): Zm00029ab138550, Zm00029ab138560, Zm00029ab429310, Zm00029ab429370, Zm00029ab429690, Zm00029ab437660

Pathway name: DIMBOA-glucoside activation

Identifier: PWY-4441
Pathway class: Metabolite Activation
Evidence in the reference record: computational

Summary (from the reference record of this pathway):
Cyclic hydroxamic acids and particularly their aglycone forms have been reported to be involved in the defense of plants against a wide range of pathogens and insects. The aglycone forms are autotoxic and are generally found stored in plants in their 2-O-β-D-glucoside form. The toxic aglycone is enzymatically released by the action of β-glucosidases (the origin of which can be from the compromised plant or the pathogen itself).
